One subsystem of AGORA2 Flavobacterium cucumis DSM 18830, a genome-scale metabolic model of Flavobacterium cucumis DSM 18830, version 2.01: 21 reactions and 15 genes.

reaction | equation | compartment | EC | gene rule | PMID
4-amino-4-deoxychorismate synthase | chorismate + L-glutamine => 4-amino-4-deoxychorismate + L-glutamate | cytosol | 2.6.1.85 | BUE95_RS09980 or BUE95_RS09980 or BUE95_RS09625 | -
4-aminobenzoate synthase | 4-amino-4-deoxychorismate => 4-Aminobenzoate + H+ + Pyruvate | cytosol | 4.1.3.38 | BUE95_RS10230 | -
dihydropteroate synthase | 2-Amino-4-hydroxy-6-hydroxymethyl-7,8-dihydropteridine + 4-Aminobenzoate => Dihydropteroate + H2O | cytosol | 2.5.1.15 | BUE95_RS12130 | -
dihydrofolate synthase | ATP + Dihydropteroate + L-glutamate => ADP + 7,8-Dihydrofolate + H+ + phosphate | cytosol | 6.3.2.12 | BUE95_RS08720 and BUE95_RS08720 | -
dihydrofolate reductase | 7,8-Dihydrofolate + NADP+ <=> Folate + NADPH | cytosol | 1.5.1.3 | BUE95_RS05530 | -
Dihydrofolate Reductase | 7,8-Dihydrofolate + H+ + NADPH <=> NADP+ + 5,6,7,8-Tetrahydrofolate | cytosol | 1.5.1.3 | BUE95_RS05530 | -
TetrahydrofolateL-glutamate gamma-ligase (ADP-forming) | ATP + L-glutamate + 5,6,7,8-Tetrahydrofolate => ADP + H+ + phosphate + Tetrahydrofolyl-[Glu](2) | cytosol | 6.3.2.17 | BUE95_RS08720 and BUE95_RS08720 | -
Formate-Tetrahydrofolate Ligase | ATP + Formate + 5,6,7,8-Tetrahydrofolate => 10-Formyltetrahydrofolate + ADP + phosphate | cytosol | 6.3.2.17 | BUE95_RS09250 | -
Folylpolyglutamate Synthetase (10Fthf) | 10-Formyltetrahydrofolate + ATP + 4 L-glutamate => 10-formyltetrahydrofolate-[Glu](5) + ADP + 3 H2O + H+ + phosphate | cytosol | 6.3.2.17 | BUE95_RS08720 and BUE95_RS08720 | -
Methenyltetrahydrofolate Cyclohydrolase | H2O + 5,10-Methenyltetrahydrofolate <=> 10-Formyltetrahydrofolate + H+ | cytosol | 3.5.4.9 | BUE95_RS09250 or (BUE95_RS06870 and BUE95_RS06870) | -
dihydropteroate synthase | 2-Amino-4-hydroxy-6-hydroxymethyl-7,8-dihydropteridine diphosphate + 4-Aminobenzoate => Dihydropteroate + Diphosphate | cytosol | 2.5.1.15 | BUE95_RS12130 | -
alkaline phosphatase (Dihydroneopterin) | 7,8-dihydroneopterin 3-triphosphate(4-) + 3 H2O => Dihydroneopterin + 2 H+ + 3 phosphate | cytosol | 3.1.3.1 | BUE95_RS06350 | -
dihydroneopterin aldolase | Dihydroneopterin => 2-Amino-4-hydroxy-6-hydroxymethyl-7,8-dihydropteridine + glycolaldehyde | cytosol | 4.1.2.25 | BUE95_RS03895 | -
2-amino-4-hydroxy-6-hydroxymethyldihydropteridine diphosphokinase | 2-Amino-4-hydroxy-6-hydroxymethyl-7,8-dihydropteridine + ATP => 2-Amino-4-hydroxy-6-hydroxymethyl-7,8-dihydropteridine diphosphate + AMP + H+ | cytosol | 2.7.6.3 | BUE95_RS01785 | -
5-Formethyltetrahydrofolate Cyclo-Ligase | 5-formyltetrahydrofolate(2-) + ATP => ADP + 5,10-Methenyltetrahydrofolate + phosphate | cytosol | 6.3.3.2 | BUE95_RS04510 | -
Methylenetetrahydrofolate Dehydrogenase (NADP) | 5,10-Methylenetetrahydrofolate + NADP+ <=> 5,10-Methenyltetrahydrofolate + NADPH | cytosol | 1.5.1.5 | BUE95_RS06870 and BUE95_RS06870 | -
methylenetetrahydrofolate reductase NADPH2 | 5-Methyltetrahydrofolate + NADP+ <=> 2 H+ + 5,10-Methylenetetrahydrofolate + NADPH | cytosol | 1.5.1.20 | BUE95_RS05710 | -
GTP 7, 8-8, 9-Dihydrolase | GTP + H2O => Formamidopyrimidine nucleoside triphosphate | cytosol | 3.5.4.16 | BUE95_RS10350 or BUE95_RS09155 | -
Formamidopyrimidine Nucleoside Triphosphate 7, 8-8, 9-Dihydrolase | Formamidopyrimidine nucleoside triphosphate + H2O => 2,5-Diaminopyrimidine nucleoside triphosphate + Formate + H+ | cytosol | 3.5.4.16 | BUE95_RS09155 or BUE95_RS10350 | -
GTP 7, 8-8, 9-Dihydrolase | 2,5-Diaminopyrimidine nucleoside triphosphate => 2,5-Diamino-6-(5-triphosphoryl-3,4-trihydroxy-2-oxopentyl)- amino-4-oxopyrimidine | cytosol | 3.5.4.16 | BUE95_RS09155 or BUE95_RS10350 | -
2-Amino-4-Hydroxy-6- (Erythro-1, 2, 3-Trihydroxypropyl) Dihydropteridine Triphosphate 7, 8-8, 9-Dihydrolase | 7,8-dihydroneopterin 3-triphosphate(4-) + H2O => 2,5-Diamino-6-(5-triphosphoryl-3,4-trihydroxy-2-oxopentyl)- amino-4-oxopyrimidine | cytosol | 3.5.4.16 | BUE95_RS10350 or BUE95_RS09155 | -

Subsystem: Folate metabolism